Nucleotide Metabolism in Archangium gephyra DSM 2261
Subsystem of EMBL GEMs Archangium gephyra DSM 2261, a genome-scale metabolic model of Archangium gephyra DSM 2261. It holds 4 reactions and 4 genes.
The model file names no subsystems; reactions are grouped by the subsystem or pathway that their identifiers have in BiGG, VMH, KEGG or MetaCyc, so a group may be only a fragment of its pathway.

- AMP + Inorganic triphosphate <=> ADP + Diphosphate in the cytosol. Adenylate kinase (Inorganic triphosphate) (EC 2.7.4.3), encoded by WP_047857269.1.
- CMP + H+ + H2O => Ammonium + UMP in the cytosol. CMP deaminase (EC 3.5.4.12), encoded by WP_075335993.1.
- ATP + Ammonium + UTP => ADP + CTP + 2 H+ + Phosphate in the cytosol. CTP synthase  NH3 (EC 6.3.4.2), encoded by WP_047855428.1.
- H+ + H2O + 5-Methylcytosine <=> Ammonium + Thymine in the cytosol. 5-Methylcytosine aminohydrolase (EC 3.5.4.1), encoded by WP_047856135.1.